Propanoate degradation in Thiomicrorhabdus xiamenensis

Class: Organic acid metabolism. Proteins placed by automatic annotation (unreviewed entries).

Member: aconitate hydratase (EC 4.2.1.3); 2-methylisocitrate dehydratase (EC 4.2.1.99). Genes: acnB (HQN79_05785, A0A7D4NLE5)
  citrate = D-threo-isocitrate [RHEA:10336]
  (2S,3R)-3-hydroxybutane-1,2,3-tricarboxylate = 2-methyl-cis-aconitate + H2O [RHEA:17941]
